Organism: Streptomyces melanosporofaciens. Proteins placed by automatic annotation (unreviewed entries).

Other members. Genes: SAMN04490356_3886 (A0A1H4RYD5)

Pathway: acetoin degradation (ketone degradation) in Streptomyces melanosporofaciens.
